Spermidine biosynthesis in Thermosediminibacter oceani DSM 16646

Class: Amine and polyamine biosynthesis. Proteins placed by automatic annotation (unreviewed entries).

Sub-pathway: spermidine from putrescine
Step 1 of 1: spermidine synthase (EC 2.5.1.16). Genes: speE (Toce_1149, D9S3D3)
  S-adenosyl 3-(methylsulfanyl)propylamine + putrescine = S-methyl-5'-thioadenosine + spermidine + H(+) [RHEA:12721]
